Organism: Noviluteimonas gilva. Proteins placed by automatic annotation (unreviewed entries).

Sub-pathway: isopentenyl diphosphate from 1-deoxy-D-xylulose 5-phosphate
Step 1 of 6: 1-deoxy-D-xylulose-5-phosphate reductoisomerase (EC 1.1.1.267). Genes: dxr (GN331_13980, A0A7C9HNM7)
  2-C-methyl-D-erythritol 4-phosphate + NADP(+) = 1-deoxy-D-xylulose 5-phosphate + NADPH + H(+) [RHEA:13717]
Step 2 of 6: 2-C-methyl-D-erythritol 4-phosphate cytidylyltransferase (EC 2.7.7.60). Genes: ispD (GN331_07660, A0A7C9LX12)
  2-C-methyl-D-erythritol 4-phosphate + CTP + H(+) = 4-CDP-2-C-methyl-D-erythritol + diphosphate [RHEA:13429]
Step 3 of 6: 4-(cytidine 5'-diphospho)-2-C-methyl-D-erythritol kinase (EC 2.7.1.148). Genes: ispE (GN331_06820, A0A7C9LMK2)
  4-CDP-2-C-methyl-D-erythritol + ATP = 4-CDP-2-C-methyl-D-erythritol 2-phosphate + ADP + H(+) [RHEA:18437]
Step 4 of 6: 2-C-methyl-D-erythritol 2,4-cyclodiphosphate synthase (EC 4.6.1.12). Genes: ispF (GN331_07665, A0A7C9M2W5)
  4-CDP-2-C-methyl-D-erythritol 2-phosphate = 2-C-methyl-D-erythritol 2,4-cyclic diphosphate + CMP [RHEA:23864]
Step 5 of 6: (E)-4-hydroxy-3-methylbut-2-enyl-diphosphate synthase (flavodoxin) (EC 1.17.7.3). Genes: ispG (GN331_08580, A0A7C9LIW6)
  (2E)-4-hydroxy-3-methylbut-2-enyl diphosphate + oxidized [flavodoxin] + H2O + 2 H(+) = 2-C-methyl-D-erythritol 2,4-cyclic diphosphate + reduced [flavodoxin] [RHEA:43604]
Step 6 of 6: 4-hydroxy-3-methylbut-2-enyl diphosphate reductase (EC 1.17.7.4). Genes: ispH (GN331_13215, A0A7C9LIW1)
  dimethylallyl diphosphate + 2 oxidized [2Fe-2S]-[ferredoxin] + H2O = (2E)-4-hydroxy-3-methylbut-2-enyl diphosphate + 2 reduced [2Fe-2S]-[ferredoxin] + 2 H(+) [RHEA:24825]
  isopentenyl diphosphate + 2 oxidized [2Fe-2S]-[ferredoxin] + H2O = (2E)-4-hydroxy-3-methylbut-2-enyl diphosphate + 2 reduced [2Fe-2S]-[ferredoxin] + 2 H(+) [RHEA:24488]

Pathway: isopentenyl diphosphate biosynthesis via DXP pathway (isoprenoid biosynthesis) in Noviluteimonas gilva.
